Nitrate reduction (assimilation) in Pseudomonas chlororaphis

Class: Nitrogen metabolism. Proteins placed by automatic annotation (unreviewed entries).

Other members. Genes: VM99_15615 (A0A0G3GE84), VM99_19160 (A0A0G3GFR5)
